Pentose phosphate pathway in Micromonospora cremea

Class: Carbohydrate degradation. Proteins placed by automatic annotation (unreviewed entries).

Sub-pathway: D-glyceraldehyde 3-phosphate and beta-D-fructose 6-phosphate from D-ribose 5-phosphate and D-xylulose 5-phosphate (non-oxidative stage)
Step 2 of 3: transaldolase (EC 2.2.1.2). Genes: tal (SAMN04489832_2847, A0A1N5YED5)
  D-sedoheptulose 7-phosphate + D-glyceraldehyde 3-phosphate = D-erythrose 4-phosphate + beta-D-fructose 6-phosphate [RHEA:17053]

Sub-pathway: D-ribulose 5-phosphate from D-glucose 6-phosphate (oxidative stage)
Step 1 of 3: glucose-6-phosphate dehydrogenase (NADP(+)) (EC 1.1.1.49); glucose-6-phosphate dehydrogenase [NAD(P)(+)] (EC 1.1.1.363). Genes: zwf (SAMN04489832_1610, A0A1N5VIF7), zwf (SAMN04489832_2686, A0A1N5WQZ3), zwf (SAMN04489832_2849, A0A1N5YEX3)
  D-glucose 6-phosphate + NADP(+) = 6-phospho-D-glucono-1,5-lactone + NADPH + H(+) [RHEA:15841]
Step 2 of 3: 6-phosphogluconolactonase (EC 3.1.1.31). Genes: pgl (SAMN04489832_2851, A0A1N5YEH0)
  6-phospho-D-glucono-1,5-lactone + H2O = 6-phospho-D-gluconate + H(+) [RHEA:12556]
Step 3 of 3: phosphogluconate dehydrogenase (NADP(+)-dependent, decarboxylating) (EC 1.1.1.44). Genes: SAMN04489832_3356 (A0A1N5YWA2)
  6-phospho-D-gluconate + NADP(+) = D-ribulose 5-phosphate + CO2 + NADPH [RHEA:10116]
